70346.7 (emmamglass/ProbioticsAndWomensHealth): Tryptophan metabolism
Organism: Acinetobacter variabilis
12 reactions and 20 genes.
The model file names no subsystems; reactions are grouped by the subsystem or pathway that their identifiers have in BiGG, VMH, KEGG or MetaCyc, so a group may be only a fragment of its pathway.
The model names genes by KEGG entries, such as sld:T261_0279. These are probably homologs, not this organism's own genes.

reaction | equation | compartment | EC | gene rule | PMID
5-Hydroxyindoleacetaldehyde:NAD+ oxidoreductase | 5-Hydroxyindoleacetaldehyde + H2O + NAD <-> 5-Hydroxyindoleacetate + NADH + 2 H+ | cytosol | 1.2.1.3 | sld:T261_0279 or lsp:Bsph_0114 or alw:FOB21_03025 or bxe:Bxe_A0172 | -
Arylformamidase | N-Formylkynurenine + H2O <-> L-Kynurenine + Formate + H+ | cytosol | 3.5.1.9 | hhf:E2K99_18505 or kgy:EHF36_12685 | -
Aryl-formylamine amidohydrolase | 5-Hydroxy-N-formylkynurenine + H2O <-> 5-Hydroxykynurenine + Formate + H+ | cytosol | 3.5.1.9 | hhf:E2K99_18505 or kgy:EHF36_12685 | -
N-Formylanthranilate amidohydrolase | Formylanthranilate + H2O <-> Anthranilate + Formate + H+ | cytosol | 3.5.1.9 | hhf:E2K99_18505 or kgy:EHF36_12685 | -
Hydorogen-peroxide:hydrogen-peroxide oxidoreductase | 2 3-Hydroxyanthranilate + 4 O2 -> 2 O2- + Cinnavalininate + 2 H2O2 + 2 H+ | cytosol | 1.11.1.21, 1.11.1.6 | ahl:AHTJS_14370 or alw:FOB21_11790 or sauo:BV401_39280 or atn:FM020_13920 or alw:FOB21_10365 or alw:FOB21_13935 | -
Indole Acetamide Hydrolase | Indole-3-acetamide + H2O -> NH3 + Indoleacetate | cytosol | 3.5.1.4 | lagg:B0E33_10030 or alw:FOB21_01170 | -
Indole-3-acetaldehyde:NAD+ oxidoreductase | Indoleacetaldehyde + H2O + NAD <-> Indoleacetate + NADH + 2 H+ | cytosol | 1.2.1.3 | sld:T261_0279 or lsp:Bsph_0114 or alw:FOB21_03025 or bxe:Bxe_A0172 | -
3-Indoleacetonitrile aminohydrolase | 3-Indoleacetonitrile + 2 H2O <-> NH3 + Indoleacetate | cytosol | 3.5.5.1 | dar:Daro_3329 | -
2-Aminomuconate Aminohydrolase | o-Aminomuconate + H2O -> 4-Oxalocrotonate + NH3 | cytosol | 3.5.99.5 | wma:WM2015_1462 or thes:FHQ07_01255 | -
Acetyl-CoA:aralkylamine N-acetyltransferase | Serotonin + Acetyl-CoA -> N-Acetylserotonin + CoA + H+ | cytosol | 2.3.1.87 | dov:DSCO28_11060 | -
Indolepyruvate Decarboxylase | Indolepyruvate + H+ <-> CO2 + Indoleacetaldehyde | cytosol | 4.1.1.43, 4.1.1.74 | boj:CBF45_08145 | -
2-Oxoadipate Dehydrogenase Complex | NAD + CoA + 2-Oxoadipate <-> NADH + CO2 + Glutaryl-CoA | cytosol | 1.2.4.2, 1.8.1.4, 2.3.1.61 | alw:FOB21_14445 | -